Purine nucleoside salvage in Flaviaesturariibacter aridisoli

Class: Purine metabolism. Proteins placed by automatic annotation (unreviewed entries).

Other members. Genes: E0486_02620 (A0A4R4E9S8)
